Siroheme biosynthesis in Motilimonas pumila

Class: Porphyrin-containing compound metabolism. Proteins placed by automatic annotation (unreviewed entries).

Sub-pathway: precorrin-2 from uroporphyrinogen III
Step 1 of 1: uroporphyrinogen-III C-methyltransferase (EC 2.1.1.107); sirohydrochlorin ferrochelatase (EC 4.99.1.4); precorrin-2 dehydrogenase (EC 1.3.1.76). Genes: cobA (D1Z90_10640, A0A418YEV7)
  uroporphyrinogen III + 2 S-adenosyl-L-methionine = precorrin-2 + 2 S-adenosyl-L-homocysteine + H(+) [RHEA:32459]
  siroheme + 2 H(+) = sirohydrochlorin + Fe(2+) [RHEA:24360]
  precorrin-2 + NAD(+) = sirohydrochlorin + NADH + 2 H(+) [RHEA:15613]
